Glycolysis in Agromyces seonyuensis

Class: Carbohydrate degradation. Proteins placed by automatic annotation (unreviewed entries).

Sub-pathway: D-glyceraldehyde 3-phosphate and glycerone phosphate from D-glucose
Step 3 of 4: 6-phosphofructokinase (EC 2.7.1.11). Genes: pfkA (GB864_05650, A0A6I4NUX2)
  beta-D-fructose 6-phosphate + ATP = beta-D-fructose 1,6-bisphosphate + ADP + H(+) [RHEA:16109]
Step 4 of 4: fructose-bisphosphate aldolase (EC 4.1.2.13). Genes: fbaA (GB864_07320, A0A6I4P4K6)
  beta-D-fructose 1,6-bisphosphate = D-glyceraldehyde 3-phosphate + dihydroxyacetone phosphate [RHEA:14729]

Sub-pathway: D-glyceraldehyde 3-phosphate from glycerone phosphate
Step 1 of 1: triose-phosphate isomerase (EC 5.3.1.1). Genes: tpiA (GB864_00625, A0A6I4P1G9)
  D-glyceraldehyde 3-phosphate = dihydroxyacetone phosphate [RHEA:18585]

Sub-pathway: pyruvate from D-glyceraldehyde 3-phosphate
Step 2 of 5: phosphoglycerate kinase (EC 2.7.2.3). Genes: pgk (GB864_00620, A0A6I4NRM6)
  (2R)-3-phosphoglycerate + ATP = (2R)-3-phospho-glyceroyl phosphate + ADP [RHEA:14801]
Step 3 of 5: phosphoglycerate mutase (2,3-diphosphoglycerate-dependent) (EC 5.4.2.11); phosphoglycerate mutase (2,3-diphosphoglycerate-independent) (EC 5.4.2.12). Genes: gpmA (GB864_03990, A0A6I4NTZ8)
  (2R)-2-phosphoglycerate = (2R)-3-phosphoglycerate [RHEA:15901]
Step 4 of 5: phosphopyruvate hydratase (EC 4.2.1.11). Genes: eno (GB864_07135, A0A6I4NYQ5)
  (2R)-2-phosphoglycerate = phosphoenolpyruvate + H2O [RHEA:10164]
Step 5 of 5: pyruvate kinase (EC 2.7.1.40). Genes: pyk (GB864_00545, A0A6I4NVD8)
  pyruvate + ATP = phosphoenolpyruvate + ADP + H(+) [RHEA:18157]
